AMP biosynthesis via de novo pathway in Paenarthrobacter nitroguajacolicus

Class: Purine metabolism. Proteins placed by automatic annotation (unreviewed entries).

Sub-pathway: AMP from IMP
Step 1 of 2: adenylosuccinate synthase (EC 6.3.4.4). Genes: FQP90_22930 (A0A558GL48), purA (FQP90_19610, A0A558GQY7)
  IMP + L-aspartate + GTP = N(6)-(1,2-dicarboxyethyl)-AMP + GDP + phosphate + 2 H(+) [RHEA:15753]
Step 2 of 2: adenylosuccinate lyase (EC 4.3.2.2). Genes: purB (FQP90_17245, A0A558GTE1)
  N(6)-(1,2-dicarboxyethyl)-AMP = fumarate + AMP [RHEA:16853]
  (2S)-2-[5-amino-1-(5-phospho-beta-D-ribosyl)imidazole-4-carboxamido]succinate = 5-amino-1-(5-phospho-beta-D-ribosyl)imidazole-4-carboxamide + fumarate [RHEA:23920]
